Cell wall organisation > pectin > rhamnogalacturonan I > modification and degradation
Lupinus albus, MapMan bin assignment (PLAZA 5.0)

Identifier: 21.3.2.2
Parent bin: Cell wall organisation > pectin > rhamnogalacturonan I
Child terms with annotated genes: Cell wall organisation > pectin > rhamnogalacturonan I > modification and degradation > rhamnogalacturonan-I galactose oxidase (RUBY) (4); Cell wall organisation > pectin > rhamnogalacturonan I > modification and degradation > rhamnogalacturonan-I O-acetyltransferase (TBL) (3); Cell wall organisation > pectin > rhamnogalacturonan I > modification and degradation > beta-galactosidase (BGAL) (20); Cell wall organisation > pectin > rhamnogalacturonan I > modification and degradation > alpha-L-arabinofuranosidase activities (18); Cell wall organisation > pectin > rhamnogalacturonan I > modification and degradation > glycosyltransferase (MUCI70) (6)

Cell wall organisation > pectin > rhamnogalacturonan I > modification and degradation > rhamnogalacturonan-I galactose oxidase (RUBY) (4):
Lalb_Chr14g0369721, Lalb_Chr23g0266291, Lalb_Chr08g0246081, Lalb_Chr11g0062051

Cell wall organisation > pectin > rhamnogalacturonan I > modification and degradation > rhamnogalacturonan-I O-acetyltransferase (TBL) (3):
Lalb_Chr25g0290211, Lalb_Chr07g0177301, Lalb_Chr18g0056151

Cell wall organisation > pectin > rhamnogalacturonan I > modification and degradation > beta-galactosidase (BGAL) (20):
Lalb_Chr22g0354531, Lalb_Chr12g0205561, Lalb_Chr08g0232111, Lalb_Chr25g0280691, Lalb_Chr14g0374721, Lalb_Chr24g0396351, Lalb_Chr24g0396441, Lalb_Chr14g0372811, Lalb_Chr07g0180831, Lalb_Chr05g0229941, Lalb_Chr01g0001861, Lalb_Chr08g0232071, Lalb_Chr08g0238061, Lalb_Chr03g0027261, Lalb_Chr08g0246721, Lalb_Chr05g0212581, Lalb_Chr09g0322061, Lalb_Chr04g0263181, Lalb_Chr24g0394561, Lalb_Chr23g0265021

Cell wall organisation > pectin > rhamnogalacturonan I > modification and degradation > alpha-L-arabinofuranosidase activities (18):
Lalb_Chr02g0146771 Lalb_Chr07g0189471 Lalb_Chr08g0239981 Lalb_Chr08g0241911 Lalb_Chr09g0325751 Lalb_Chr10g0102241 Lalb_Chr14g0365361 Lalb_Chr15g0089311 Lalb_Chr18g0058881 Lalb_Chr18g0060631 Lalb_Chr18g0060641 Lalb_Chr20g0114671 Lalb_Chr20g0120951 Lalb_Chr20g0123131 Lalb_Chr22g0358201 Lalb_Chr22g0358211 Lalb_Chr22g0358231 Lalb_Chr22g0358251

Cell wall organisation > pectin > rhamnogalacturonan I > modification and degradation > glycosyltransferase (MUCI70) (6):
- Lalb_Chr20g0121871
- Lalb_Chr18g0059611
- Lalb_Chr20g0109661
- Lalb_Chr09g0327651
- Lalb_Chr16g0383781
- Lalb_Chr25g0286371
